13-LOX and 13-HPL pathway

Organism: Zoysia japonica
Source: Plant Reactome R-ZJA-1119618; GO: lipoxygenase pathway (GO:0019372)

Inferred computationally, by protein orthology, from the curated rice pathway; names of forms and residue numbers follow that pathway's proteins.

Part of: Secondary metabolism

Steps (the source gives no order):

Step 1: Lipoxygenase
Inputs: LINA + O2
Outputs: 13-HPOD
Location: cytosol
Where:
  LINA = linoleic acid
  13-HPOD = 13(S)-HPODE

Step 2: O2+linolenate->13-HPOT
Inputs: ALA + O2
Outputs: 13-HPOT
Location: cytosol
Catalyst: Linoleate 13S-lipoxygenase., linoleate 13S-lipoxygenase activity (EC 1.13.11.12)
Where:
  ALA = alpha-linolenic acid
  13-HPOT = (9Z,11E,13S,15Z)-13-hydroperoxyoctadeca-9,11,15-trienoic acid
  Linoleate 13S-lipoxygenase. = any of Homologues of lipoxygenase protein (LOC_OS03G08220.1), Homologues of lipoxygenase protein (LOC_OS04G37430.1), Homologues of lipoxygenase (LOC_OS02G10120.1), Zjn_sc00075.1.g00380.1.sm.mk
  Homologues of lipoxygenase protein (LOC_OS03G08220.1) = any of Zjn_sc00069.1.g01540.1.sm.mkhc, Zjn_sc00003.1.g10690.1.sm.mkhc
  Homologues of lipoxygenase protein (LOC_OS04G37430.1) = any of Zjn_sc00014.1.g01100.1.sm.mk, Zjn_sc00006.1.g02240.1.sm.mk
  Homologues of lipoxygenase (LOC_OS02G10120.1) = any of Zjn_sc00045.1.g01630.1.am.mk, Zjn_sc00069.1.g01560.1.am.mk, Zjn_sc00015.1.g05400.1.sm.mkhc
Follows, from another pathway: a phosphatidylcholine+H2O->a 1-acyl-2-lyso-glycerophosphocholine+linolenate (in Jasmonic acid biosynthesis)

Members (8): Zjn_sc00003.1.g10690.1.sm.mkhc, Zjn_sc00006.1.g02240.1.sm.mk, Zjn_sc00014.1.g01100.1.sm.mk, Zjn_sc00015.1.g05400.1.sm.mkhc, Zjn_sc00045.1.g01630.1.am.mk, Zjn_sc00069.1.g01540.1.sm.mkhc, Zjn_sc00069.1.g01560.1.am.mk, Zjn_sc00075.1.g00380.1.sm.mk